A KEGG organism pathway
Organism: Ketobacter alkanivorans (Prokaryotes > Bacteria > other Gammaproteobacteria > Ketobacter)
Projected from a reference pathway through KEGG orthologs, so not all of it need apply to this organism.

[Genes]
* nth (Kalk_19595): endonuclease III [K10773; EC 3.2.2.-, 4.2.99.18]
* Kalk_04960: uracil-DNA glycosylase [K03648; EC 3.2.2.27]
* Kalk_08545: A/G-specific adenine glycosylase [K03575; EC 3.2.2.31]
* Kalk_10165: DNA-formamidopyrimidine glycosylase [K10563; EC 3.2.2.23, 4.2.99.18]
* Kalk_19320: DNA-3-methyladenine glycosylase I [K01246; EC 3.2.2.20]
* Kalk_18265: exodeoxyribonuclease III [K01142; EC 3.1.11.2]
* Kalk_10335: DNA polymerase I [K02335; EC 2.7.7.7]
* recJ (Kalk_05085): single-stranded-DNA-specific exonuclease RecJ [K07462; EC 3.1.-.-]
* Kalk_19090: DNA ligase (NAD(+)) LigA [K01972; EC 6.5.1.2]

This pathway is Base excision repair - Ketobacter alkanivorans.
KEGG pathway kak03410
Class: Genetic Information Processing > Replication and repair
